Nutrient uptake > sulfur assimilation
Salvia bowleyana, MapMan bin assignment (PLAZA 5.0)

Identifier: 25.2
Parent bin: Nutrient uptake
Child terms with annotated genes: Nutrient uptake > sulfur assimilation > sulfate assimilation (8); Nutrient uptake > sulfur assimilation > sulfite detoxification (2)

Nutrient uptake > sulfur assimilation > sulfate assimilation (8):
- SalBow1G5792
- SalBow2G1423
- SalBow2G1950
- SalBow3G2645
- SalBow5G3056
- SalBow5G3476
- SalBow6G4070
- SalBow6G6032

Nutrient uptake > sulfur assimilation > sulfite detoxification (2):
SalBow7G3637, SalBow4G1548
